Inorganic Ion Transport and Metabolism in Cobetia crustatorum JO1
Subsystem of EMBL GEMs Cobetia crustatorum JO1, a genome-scale metabolic model of Cobetia crustatorum JO1. It holds 36 reactions and 25 genes.
The model file names no subsystems; reactions are grouped by the subsystem or pathway that their identifiers have in BiGG, VMH, KEGG or MetaCyc, so a group may be only a fragment of its pathway.

1. Arsenate reductase (ASR), EC 1.20.4.1
   Arsenate + 2 Reduced glutathione => Arsenite + Oxidized glutathione + H2O  (cytosol)
   Genes: WP_024952882.1

2. Calcium / sodium antiporter (1:1) (CAt6pp)
   Calcium [cytosol] + Sodium [periplasm] <=> Sodium [cytosol] + Calcium [periplasm]
   Genes: WP_024951333.1

3. Chloride transport out via proton antiport (2:1) (periplasm) (CLt3_2pp)
   H+ [cytosol] + 2 Chloride [periplasm] => 2 Chloride [cytosol] + H+ [periplasm]

4. Cuprous Oxidase (Cu+1) (CU1Opp), EC 1.16.3
   4 Cu+ + 4 H+ + O2 => 4 Cu2+ + 2 H2O  (periplasm)
   Genes: WP_024951998.1

5. Copper transport in via permease (no H+) (CU2tpp)
   Cu2+ [periplasm] => Cu2+ [cytosol]

6. Cyanide sulfurtransferase (periplasmic) (CYANSTpp), EC 2.8.1.1
   Hydrogen cyanide + Thiosulfate => H+ + Sulfite + Thiocyanate  (periplasm)

7. Enterochelin Esterase (ENTERES), EC 3.1.1
   Enterochelin + 3 H2O => 3 2,3-dihydroxybenzoylserine + 3 H+  (cytosol)

8. Iron (II) transport via ABC system (periplasm) (FE2abcpp)
   ATP [cytosol] + H2O [cytosol] + Fe2+ [periplasm] => ADP [cytosol] + Fe2+ [cytosol] + H+ [cytosol] + Phosphate [cytosol]
   Genes: WP_024951912.1

9. Iron (II) transport in via proton symport (periplasm) (FE2t2pp)
   Fe2+ [periplasm] + H+ [periplasm] => Fe2+ [cytosol] + H+ [cytosol]
   Genes: WP_024950732.1

10. Ferroxidase (FEROpp), EC 1.16.3.1
   4 Fe2+ + 4 H+ + O2 => 4 Fe3+ + 2 H2O  (periplasm)
   Genes: WP_024951998.1

11. Magnesium (+2) transport in via diffusion (MG2tpp)
   Magnesium [periplasm] => Magnesium [cytosol]
   Genes: WP_084488034.1

12. Magnesium (Mg+2) ABC transporter (ubtake, periplasm) (MG2uabcpp), EC 3.6.3.2
   ATP [cytosol] + H2O [cytosol] + Magnesium [periplasm] => ADP [cytosol] + H+ [cytosol] + Magnesium [cytosol] + Phosphate [cytosol]
   Genes: WP_024951343.1

13. Manganese (Mn+2) transport out via proton antiport (periplasm) (MN2t3pp)
   Mn2+ [cytosol] + H+ [periplasm] => H+ [cytosol] + Mn2+ [periplasm]
   Genes: WP_024952608.1

14. Molybdate transport via ABC system (periplasm) (MOBDabcpp), EC 3.6.3.29
   ATP [cytosol] + H2O [cytosol] + Molybdate [periplasm] => ADP [cytosol] + H+ [cytosol] + Molybdate [cytosol] + Phosphate [cytosol]
   Genes: WP_024953103.1 and WP_024953104.1 and WP_024953105.1

15. Nitrious oxide transport (diffusion) (N2Otpp)
   Nitrous oxide [periplasm] <=> Nitrous oxide [cytosol]
   Genes: none (spontaneous)

16. Sodium proton antiporter (H:NA is 1.5) (periplasm) (NAt3_1p5pp)
   2 Sodium [cytosol] + 3 H+ [periplasm] => 3 H+ [cytosol] + 2 Sodium [periplasm]
   Genes: WP_024951453.1

17. Sodium transport out via proton antiport (cytoplasm to periplasm) (NAt3pp)
   Sodium [cytosol] + H+ [periplasm] => H+ [cytosol] + Sodium [periplasm]
   Genes: WP_024950753.1 or WP_051510944.1

18. Ammonia reversible transport (periplasm) (NH4tpp)
   Ammonium [periplasm] <=> Ammonium [cytosol]
   Genes: none (spontaneous)

19. NO transport (diffusion) (NOtpp)
   Nitric oxide [periplasm] <=> Nitric oxide [cytosol]
   Genes: none (spontaneous)

20. O2 transport via diffusion (periplasm) (O2tpp)
   O2 [periplasm] <=> O2 [cytosol]
   Genes: none (spontaneous)

21. Phosphate transport via ABC system (uptake, periplasm) (PIuabcpp), EC 3.6.3.27
   ATP [cytosol] + H2O [cytosol] + Phosphate [periplasm] => ADP [cytosol] + H+ [cytosol] + 2 Phosphate [cytosol]
   Genes: WP_035160549.1 and WP_084488202.1 and WP_084488203.1 and WP_084488204.1

22. Salmochelin S4 Fe III transport via ABC system periplasm (SALCHS4FEabcpp)
   ATP [cytosol] + H2O [cytosol] + Salmochelin-S4-Fe-III [periplasm] => ADP [cytosol] + H+ [cytosol] + Phosphate [cytosol] + Salmochelin-S4-Fe-III [cytosol]

23. Salmochelin S4 Fe III reduction Fe III unloading (SALCHS4FER2)
   Reduced FMN + 2 Salmochelin-S4-Fe-III => 2 Fe2+ + FMN + 2 H+ + 2 Salmochelin-S4  (cytosol)

24. Salmochelin S4 transport secretion periplasm (SALCHS4tex)
   H+ [periplasm] + Salmochelin-S4 [periplasm] => H+ [cytosol] + Salmochelin-S4 [extracellular space]

25. Sulfate transport in via proton symport (periplasm to cytoplasm) (SO4t2pp)
   H+ [periplasm] + Sulfate [periplasm] => H+ [cytosol] + Sulfate [cytosol]
   Genes: WP_024952640.1

26. Sulfate transport via ABC system (periplasm) (SULabcpp), EC 3.6.3.25
   ATP [cytosol] + H2O [cytosol] + Sulfate [periplasm] => ADP [cytosol] + H+ [cytosol] + Phosphate [cytosol] + Sulfate [cytosol]
   Genes: WP_024953103.1 and WP_024953104.1 and WP_024953105.1

27. Cadmium (Cd+2) transport out via proton antiport (periplasm) (CD2t3pp)
   Cadmium [cytosol] + H+ [periplasm] => H+ [cytosol] + Cadmium [periplasm]
   Genes: WP_024952608.1

28. Cadmium (+2) transport in via permease (no H+) (CD2tpp)
   Cadmium [periplasm] => Cadmium [cytosol]

29. Cobalt (Co+2) transport out via proton antiport (periplasm) (COBALT2t3pp)
   Co2+ [cytosol] + H+ [periplasm] => H+ [cytosol] + Co2+ [periplasm]
   Genes: WP_024952608.1

30. Cobalt transport in via permease (no H+) (COBALT2tpp)
   Co2+ [periplasm] => Co2+ [cytosol]
   Genes: WP_084488034.1

31. Potassium transport in via proton symport (periplasm) (Kt2pp)
   H+ [periplasm] + Potassium [periplasm] => H+ [cytosol] + Potassium [cytosol]
   Genes: WP_024950810.1 or (WP_024950810.1 and WP_024950811.1)

32. Potassium transport out via proton antiport (periplasm) (Kt3pp)
   Potassium [cytosol] + H+ [periplasm] => H+ [cytosol] + Potassium [periplasm]
   Genes: WP_024952742.1 or WP_051510944.1

33. Nickle (Ni+2) transport out via proton antiport (periplasm) (NI2t3pp)
   Nickel [cytosol] + H+ [periplasm] => H+ [cytosol] + Nickel [periplasm]
   Genes: WP_024952608.1

34. Nickel (+2) transport in via permease (no H+) (NI2tpp)
   Nickel [periplasm] => Nickel [cytosol]
   Genes: WP_084488034.1

35. Zinc (Zn+2) transport out via proton antiport (periplasm) (ZN2t3pp)
   Zinc [cytosol] + H+ [periplasm] => H+ [cytosol] + Zinc [periplasm]
   Genes: WP_024952608.1

36. Zinc (Zn+2) transport via ABC system (periplasm) (ZNabcpp), EC 3.6.3.5
   ATP [cytosol] + H2O [cytosol] + Zinc [periplasm] => ADP [cytosol] + H+ [cytosol] + Phosphate [cytosol] + Zinc [cytosol]
   Genes: WP_024950488.1 and WP_024950490.1 and WP_035158379.1